MapMan bin: RNA biosynthesis > RNA polymerase III-dependent transcription > TFIIIb transcription factor complex > component BRF1
Species: Avicennia marina
Database: MapMan bin assignment (PLAZA 5.0)
Identifier: 15.4.3.1
Parent bin: RNA biosynthesis > RNA polymerase III-dependent transcription > TFIIIb transcription factor complex

Genes assigned to this bin (1):
- MSTRG.26203
